# Selenocompound metabolism - Tepidimonas taiwanensis
KEGG pathway ttw00450
Organism: Tepidimonas taiwanensis (Prokaryotes > Bacteria > Betaproteobacteria > Tepidimonas)
Projected from a reference pathway through KEGG orthologs, so not all of it need apply to this organism.
Class: Metabolism > Metabolism of other amino acids

[Reactions]
Hydrogen selenide => Selenophosphoric acid. ATP + Hydrogen selenide + H2O <=> AMP + Selenophosphoric acid + Orthophosphate (R03595, EC 2.7.9.3). Catalysed by selenide, water dikinase: selD (LCC91_00490).
Selenate => Adenylyl selenate. ATP + Selenate <=> Diphosphate + Adenylyl selenate (R04929, EC 2.7.7.4). Catalysed by sulfate adenylyltransferase subunit 1: LCC91_00515; sulfate adenylyltransferase subunit 2: cysD (LCC91_00520).
L-Selenocystathionine => Selenohomocysteine. L-Selenocystathionine + H2O <=> Selenohomocysteine + Ammonia + Pyruvate (R04941, EC 4.4.1.13). Catalysed by cysteine-S-conjugate beta-lyase: LCC91_04155.
Selenohomocysteine => L-Selenomethionine. Selenohomocysteine + 5-Methyltetrahydropteroyltri-L-glutamate <=> L-Selenomethionine + Tetrahydropteroyltri-L-glutamate (R09365, EC 2.1.1.13). Catalysed by 5-methyltetrahydrofolate--homocysteine methyltransferase: metH (LCC91_01330), LCC91_13075.
L-Selenomethionine => Selenomethionyl-tRNA(Met). ATP + L-Selenomethionine + tRNA(Met) <=> AMP + Diphosphate + Selenomethionyl-tRNA(Met) (R04773, EC 6.1.1.10). Catalysed by methionyl-tRNA synthetase: metG (LCC91_08995).
Selenite => Hydrogen selenide. Hydrogen selenide + 3 NADP+ + 3 H2O <=> Selenite + 3 NADPH + 5 H+ (R03596, EC 1.8.1.9). Catalysed by thioredoxin reductase (NADPH): LCC91_04840, trxB (LCC91_08145).
Methylselenic acid => Methaneselenol. 2 NADPH + 2 H+ + Methylselenic acid <=> 2 NADP+ + 2 H2O + Methaneselenol (R09372, EC 1.8.1.9). Catalysed by thioredoxin reductase (NADPH): LCC91_04840, trxB.
